Organism: Thrips palmi. Proteins placed by automatic annotation (unreviewed entries).

Member: 3-hydroxyisobutyrate dehydrogenase (EC 1.1.1.31). Genes: LOC117646535 (A0A6P8YTS8)
  3-hydroxy-2-methylpropanoate + NAD(+) = 2-methyl-3-oxopropanoate + NADH + H(+) [RHEA:17681]
Member: 3-hydroxyisobutyryl-CoA hydrolase (EC 3.1.2.4). Genes: LOC117642535 (A0A6P8YAN7)
  3-hydroxy-2-methylpropanoyl-CoA + H2O = 3-hydroxy-2-methylpropanoate + CoA + H(+) [RHEA:20888]

Pathway: L-valine degradation (amino-acid degradation) in Thrips palmi.
